Organism: Candidatus Contubernalis alkalaceticus Z-7904, genome GCF_022558445.1 (Other_Bacillota); 5 of 12 orthologous groups of one pathway present.

- RlmH, 23S rRNA pseudoU1915 N3-methylase RlmH (COG1576; EC 2.1.1.177): HUE98_RS17340 (WP_241421836.1, 159 aa)
- RlmL, 23S rRNA G2445 N2-methylase RlmL (COG0116; EC 2.1.1.173): HUE98_RS11635 (WP_241420806.1, 392 aa)
- RlhA, 23S rRNA C2501 and tRNA U34 5'-hydroxylation protein RlhA/YrrN/YrrO (COG0826): HUE98_RS11015 (WP_241420700.1, 406 aa), HUE98_RS12210 (WP_241420916.1, 659 aa)
- RluA, 23S rRNA- or tRNA-specific pseudouridine synthase RluA (COG0564; EC 5.4.99.28;EC 5.4.99.29): HUE98_RS12440 (WP_241423555.1, 308 aa)
- YhaM, 23S rRNA maturation 3'-5' exoribonuclease YhaM (COG3481): HUE98_RS15505 (WP_241421503.1, 336 aa)
Not found in this genome: RlmE (COG0293), RlmF (COG3129), RlmJ (COG2961), RlmK (COG1092), RlmM (COG2933), RlmN (COG0820), MrnC (COG1939)

Pathway or system: 23S rRNA modification.
